Thiamine biosynthesis in Mycetohabitans rhizoxinica HKI 454

Genome GCF_000198775.1 (Betaproteobacteria); 7 of 11 orthologous groups present.

- ThiC, 4-amino-2-methyl-5-hydroxymethylpyrimidine (HMP) synthase ThiC (COG0422; EC 4.1.99.17): RBRH_RS13575 (WP_013428652.1, 643 aa)
- ThiD, Hydroxymethylpyrimidine/phosphomethylpyrimidine kinase (COG0351; EC 2.7.1.49;EC 2.7.4.7): RBRH_RS10010 (WP_013436119.1, 287 aa), RBRH_RS13670 (WP_041754760.1, 268 aa)
- ThiS, Sulfur carrier protein ThiS (COG2104): RBRH_RS04685 (WP_013434845.1, 65 aa)
- ThiE, Thiamine monophosphate synthase (COG0352; EC 2.5.1.3): RBRH_RS08215 (WP_013435705.1, 190 aa), RBRH_RS17055 (WP_013434847.1, 374 aa)
- ThiG, Thiazole synthase ThiGH, ThiG subunit (COG2022; EC 2.8.1.10): RBRH_RS04690 (WP_049786446.1, 285 aa)
- ThiH, 2-iminoacetate synthase ThiH (COG1060; EC 4.1.99.19): RBRH_RS08965 (WP_013435882.1, 830 aa)
- ThiL, Thiamine monophosphate kinase (COG0611; EC 2.7.4.16): RBRH_RS01570 (WP_041754008.1, 341 aa)
Not found in this genome: ThiI (COG0301), ThiM (COG2145), ThiN (COG1564), ThiR (COG1992)
